One subsystem of EMBL GEMs Fimbriimonas ginsengisoli Gsoil 348, a genome-scale metabolic model of Fimbriimonas ginsengisoli Gsoil 348: 6 reactions and 5 genes.
The model file names no subsystems; reactions are grouped by the subsystem or pathway that their identifiers have in BiGG, VMH, KEGG or MetaCyc, so a group may be only a fragment of its pathway.

- DCMP + H+ + H2O <=> DUMP + Ammonium in the cytosol. DCMP deaminase (EC 3.5.4.12), encoded by WP_025229646.1.
- DUMP + H+ + 5,10-Methylenetetrahydrofolate + NADPH => DTMP + NADP+ + 5,6,7,8-Tetrahydrofolate in the cytosol. Thymidylate synthase (FAD dependent) (EC 2.1.1.148), encoded by WP_025227853.1.
- Cytosine + Alpha-D-Ribose 1-phosphate => Cytidine + Phosphate in the cytosol. Pyrimidine-nucleoside phosphorylase (cytosine) (EC 2.4.2.2), encoded by WP_052547571.1.
- Cytidine + ITP => CMP + H+ + IDP in the cytosol. ITP:cytidine 5'-phosphotransferase (EC 2.7.1.48), encoded by WP_084179402.1.
- H+ + IDP + Phosphoenolpyruvate => ITP + Pyruvate in the cytosol. Pyruvate kinase(5) (EC 2.7.1.40), encoded by WP_025226765.1.
- ITP + Uridine => H+ + IDP + UMP in the cytosol. Uridine kinase (ITP:Uridine) (EC 2.7.1.48), encoded by WP_084179402.1.

Subsystem: Pyrimidine metabolism